Organism: Adhaeribacter rhizoryzae. Proteins placed by automatic annotation (unreviewed entries).

Sub-pathway: FMN from riboflavin (ATP route)
Step 1 of 1: riboflavin kinase (EC 2.7.1.26); FAD synthase (EC 2.7.7.2). Genes: F0145_13670 (A0A5M6DBI1)
  riboflavin + ATP = FMN + ADP + H(+) [RHEA:14357]
  FMN + ATP + H(+) = FAD + diphosphate [RHEA:17237]

Pathway: FMN biosynthesis (cofactor biosynthesis) in Adhaeribacter rhizoryzae.
